Pathway: Phenylalanine, tyrosine and tryptophan biosynthesis - Allochromatium tepidum
KEGG pathway atep00400
Organism: Allochromatium tepidum (Prokaryotes > Bacteria > other Gammaproteobacteria > Allochromatium)
Projected from a reference pathway through KEGG orthologs, so not all of it need apply to this organism.
Class: Metabolism > Amino acid metabolism

[Shikimate pathway, phosphoenolpyruvate + erythrose-4P => chorismate (module M00022, complete in this genome)]
1. Phosphoenolpyruvate + D-Erythrose 4-phosphate => 2-Dehydro-3-deoxy-D-arabino-heptonate 7-phosphate. Phosphoenolpyruvate + D-Erythrose 4-phosphate + H2O <=> 2-Dehydro-3-deoxy-D-arabino-heptonate 7-phosphate + Orthophosphate (R01826, EC 2.5.1.54). Catalysed by 3-deoxy-7-phosphoheptulonate synthase: aroG (Atep_10090).
2. 2-Dehydro-3-deoxy-D-arabino-heptonate 7-phosphate => 3-Dehydroquinate. 2-Dehydro-3-deoxy-D-arabino-heptonate 7-phosphate <=> 3-Dehydroquinate + Orthophosphate (R03083, EC 4.2.3.4). Catalysed by 3-dehydroquinate synthase: aroB (Atep_00430).
3. 3-Dehydroquinate <=> 3-Dehydroshikimate. 3-Dehydroquinate <=> 3-Dehydroshikimate + H2O (R03084, EC 4.2.1.10). Catalysed by 3-dehydroquinate dehydratase II: aroQ (Atep_21960).
4. 3-Dehydroshikimate <=> Shikimate. Shikimate + NADP+ <=> 3-Dehydroshikimate + NADPH + H+ (R02413, EC 1.1.1.25). Catalysed by shikimate dehydrogenase: aroE (Atep_01020).
5. Shikimate => Shikimate 3-phosphate. ATP + Shikimate <=> ADP + Shikimate 3-phosphate (R02412, EC 2.7.1.71). Catalysed by shikimate kinase: aroK (Atep_00440).
6. Shikimate 3-phosphate <=> 5-O-(1-Carboxyvinyl)-3-phosphoshikimate. Phosphoenolpyruvate + Shikimate 3-phosphate <=> Orthophosphate + 5-O-(1-Carboxyvinyl)-3-phosphoshikimate (R03460, EC 2.5.1.19). Catalysed by 3-phosphoshikimate 1-carboxyvinyltransferase: Atep_15840.
7. 5-O-(1-Carboxyvinyl)-3-phosphoshikimate => Chorismate. 5-O-(1-Carboxyvinyl)-3-phosphoshikimate <=> Chorismate + Orthophosphate (R01714, EC 4.2.3.5). Catalysed by chorismate synthase: aroC (Atep_17680).

[Tryptophan biosynthesis, chorismate => tryptophan (module M00023, complete in this genome)]
1. Chorismate => Anthranilate. Chorismate + Ammonia <=> Anthranilate + Pyruvate + H2O (R00985, EC 4.1.3.27). Catalysed by anthranilate synthase component I: trpE (Atep_28020); anthranilate synthase component II: trpG (Atep_03410). Alternatively: Chorismate + L-Glutamine <=> Anthranilate + Pyruvate + L-Glutamate (R00986, EC 4.1.3.27). Catalysed by anthranilate synthase component I: trpE; anthranilate synthase component II: trpG.
2. Anthranilate <=> N-(5-Phospho-D-ribosyl)anthranilate. N-(5-Phospho-D-ribosyl)anthranilate + Diphosphate <=> Anthranilate + 5-Phospho-alpha-D-ribose 1-diphosphate (R01073, EC 2.4.2.18). Catalysed by anthranilate phosphoribosyltransferase: trpD (Atep_03420).
3. N-(5-Phospho-D-ribosyl)anthranilate <=> 1-(2-Carboxyphenylamino)-1-deoxy-D-ribulose 5-phosphate (R03509, EC 5.3.1.24). Catalysed by phosphoribosylanthranilate isomerase: trpF (Atep_19600).
4. 1-(2-Carboxyphenylamino)-1-deoxy-D-ribulose 5-phosphate <=> Indoleglycerol phosphate. 1-(2-Carboxyphenylamino)-1-deoxy-D-ribulose 5-phosphate <=> Indoleglycerol phosphate + CO2 + H2O (R03508, EC 4.1.1.48). Catalysed by indole-3-glycerol phosphate synthase: trpC (Atep_03430).
5. Indoleglycerol phosphate <=> L-Tryptophan. L-Serine + Indoleglycerol phosphate <=> L-Tryptophan + D-Glyceraldehyde 3-phosphate + H2O (R02722, EC 4.2.1.20). Catalysed by tryptophan synthase alpha chain: trpA (Atep_19580); tryptophan synthase beta chain: trpB_1 (Atep_19590); tryptophan synthase beta chain: trpB_2 (Atep_23560).

[Tyrosine biosynthesis, chorismate => HPP => tyrosine (module M00025, partly present)]
1. Chorismate <=> Prephenate (R01715, EC 5.4.99.5). Catalysed by chorismate mutase / prephenate dehydratase: pheA (Atep_12150).
2. Prephenate <=> 3-(4-Hydroxyphenyl)pyruvate. Prephenate + NAD+ <=> 3-(4-Hydroxyphenyl)pyruvate + CO2 + NADH + H+ (R01728, EC 1.3.1.12). Catalysed by prephenate dehydrogenase: Atep_12170.
3. 3-(4-Hydroxyphenyl)pyruvate <=> L-Tyrosine. L-Tyrosine + 2-Oxoglutarate <=> 3-(4-Hydroxyphenyl)pyruvate + L-Glutamate (R00734, EC 2.6.1.1, 2.6.1.9). Catalysed by aspartate aminotransferase: aspC (Atep_18540); histidinol-phosphate aminotransferase: hisC2 (Atep_12160), hisC1 (Atep_25900).

[Further reactions]
Prephenate => Phenylpyruvate. Prephenate <=> Phenylpyruvate + H2O + CO2 (R01373, EC 4.2.1.51). Catalysed by chorismate mutase / prephenate dehydratase: pheA.
Phenylpyruvate <=> L-Phenylalanine. L-Phenylalanine + 2-Oxoglutarate <=> Phenylpyruvate + L-Glutamate (R00694, EC 2.6.1.1, 2.6.1.9). Catalysed by aspartate aminotransferase: aspC; histidinol-phosphate aminotransferase: hisC2, hisC1.
L-Arogenate => L-Phenylalanine. L-Arogenate <=> L-Phenylalanine + H2O + CO2 (R00691, EC 4.2.1.51). Catalysed by chorismate mutase / prephenate dehydratase: pheA.
Indoleglycerol phosphate <=> Indole. Indoleglycerol phosphate <=> Indole + D-Glyceraldehyde 3-phosphate (R02340, EC 4.2.1.20). Catalysed by tryptophan synthase alpha chain: trpA; tryptophan synthase beta chain: trpB_1; tryptophan synthase beta chain: trpB_2.
Indole => L-Tryptophan. L-Serine + Indole <=> L-Tryptophan + H2O (R00674, EC 4.2.1.20). Catalysed by tryptophan synthase alpha chain: trpA; tryptophan synthase beta chain: trpB_1; tryptophan synthase beta chain: trpB_2.

[Modules complete in this genome]
Shikimate pathway, phosphoenolpyruvate + erythrose-4P => chorismate (M00022)
Tryptophan biosynthesis, chorismate => tryptophan (M00023)
